# Chromatin organisation > post-translational histone modification > histone lysine methylation > histone methylation reader activities > histone H3K9 methylation reader (AGDP1)

Organism: Lolium perenne
Source: MapMan bin assignment (PLAZA 5.0)

Genes assigned to this bin (1):
- V3.Lp_chr1_0G2460

Identifier: 12.3.3.9.1
Parent bin: Chromatin organisation > post-translational histone modification > histone lysine methylation > histone methylation reader activities
